Organism: Zoysia japonica ssp. nagirizaki
Source: MapMan bin assignment (PLAZA 5.0)

Component EAF7 (2):
Zjn_sc00027.1.g04980.1.sm.mkhc, Zjn_sc13034.1.g00010.1.sm.mkhc

MapMan bin: Chromatin organisation > post-translational histone modification > histone acetylation > NuA4 histone acetyltransferase complex > TINTIN module
Identifier: 12.3.1.1.3
Parent bin: Chromatin organisation > post-translational histone modification > histone acetylation > NuA4 histone acetyltransferase complex
Child terms with annotated genes: Chromatin organisation > post-translational histone modification > histone acetylation > NuA4 histone acetyltransferase complex > TINTIN module > component EAF7 (2)
